A KEGG organism pathway
Organism: Methanoculleus chikugoensis (Prokaryotes > Archaea > Methanobacteriota > Methanoculleus)
Derived from the reference map by orthology, which does not show that the pathway is active here.
Only part of this genome's gene assignments is listed here.

[Genes]
* MchiMG62_22800: translation initiation factor IF-6 [K03264]
* MchiMG62_18680: hypothetical protein [K03537; EC 3.1.26.5]
* MchiMG62_06980: ribonuclease P [K03538; EC 3.1.26.5]
* MchiMG62_18670: hypothetical protein [K03539; EC 3.1.26.5]
* MchiMG62_02310: hypothetical protein [K03685; EC 3.1.26.3]
* MchiMG62_04930: hypothetical protein [K03685; EC 3.1.26.3]
* MchiMG62_12400: ribonuclease III [K03685; EC 3.1.26.3]
* MchiMG62_20100: hypothetical protein [K03685; EC 3.1.26.3]
* MchiMG62_22240: GTP-binding protein [K06943]
* MchiMG62_02080: serine protein kinase RIO [K07178; EC 2.7.11.1]
* MchiMG62_06070: serine/threonine protein kinase [K07179; EC 2.7.11.1]
* MchiMG62_22020: adenylate kinase [K18532; EC 2.7.4.3]

Name of this pathway: Ribosome biogenesis in eukaryotes - Methanoculleus chikugoensis
KEGG pathway mchk03008
Class: Genetic Information Processing > Translation
